Glutathione metabolism in Lelliottia amnigena
Subsystem of Lelliottia_amnigena_S4_bc4_testmultiplegenomes (TheMEMOLab/SalmonMicrobialGenomeAtlas_SMGA), a genome-scale metabolic model of Lelliottia amnigena. It holds 8 reactions and 15 genes.

reaction | equation | compartment | EC | gene rule | PMID
5GLUP5T1: (5-Glutamyl)-peptide:amino-acid 5-glutamyltransferase | L-3-Cyanoalanine + L-glutamate + H+ <=> gamma-Glutamyl-beta-cyanoalanine + H2O | cytosol | - | Lelliottia_amnigena_S4_bc4__testmultiplegenomes.RAST.CDS.2049 or Lelliottia_amnigena_S4_bc4__testmultiplegenomes.RAST.CDS.2050 or Lelliottia_amnigena_S4_bc4__testmultiplegenomes.RAST.CDS.3228 | -
5GLUP5T2: (5-Glutamyl)-peptide:amino-acid 5-glutamyltransferase | L-3-Cyanoalanine + L-glutamate + 2 H+ => gamma-Glutamyl-3-aminopropiononitrile + CO2 + H2O | cytosol | - | Lelliottia_amnigena_S4_bc4__testmultiplegenomes.RAST.CDS.2050 or Lelliottia_amnigena_S4_bc4__testmultiplegenomes.RAST.CDS.3228 or Lelliottia_amnigena_S4_bc4__testmultiplegenomes.RAST.CDS.2049 | -
AMPTASECG: Alanyl Aminopeptidase (Cys-Gly) | L-cysteinylglycine + H2O => L-cysteine + Glycine | cytosol | 3.4.11.1, 3.4.11.2, 3.4.11.23 | (Lelliottia_amnigena_S4_bc4__testmultiplegenomes.RAST.CDS.3177 or Lelliottia_amnigena_S4_bc4__testmultiplegenomes.RAST.CDS.3901) or Lelliottia_amnigena_S4_bc4__testmultiplegenomes.RAST.CDS.3739 or Lelliottia_amnigena_S4_bc4__testmultiplegenomes.RAST.CDS.3853 or (Lelliottia_amnigena_S4_bc4__testmultiplegenomes.RAST.CDS.1826 or Lelliottia_amnigena_S4_bc4__testmultiplegenomes.RAST.CDS.1073) or Lelliottia_amnigena_S4_bc4__testmultiplegenomes.RAST.CDS.3739 or Lelliottia_amnigena_S4_bc4__testmultiplegenomes.RAST.CDS.1110 | -
GLUCYS: Gamma-Glutamylcysteine Synthetase | ATP + L-cysteine + L-glutamate => ADP + gamma-L-Glutamyl-L-cysteine + H+ + phosphate | cytosol | 6.3.2.2 | Lelliottia_amnigena_S4_bc4__testmultiplegenomes.RAST.CDS.1317 | -
GTHS: Glutathione Synthetase | ATP + gamma-L-Glutamyl-L-cysteine + Glycine => ADP + Reduced glutathione + H+ + phosphate | cytosol | 6.3.2.3 | Lelliottia_amnigena_S4_bc4__testmultiplegenomes.RAST.CDS.1520 | -
GTHP: Glutathione Peroxidase | 2 Reduced glutathione + Hydrogen peroxide => Oxidized glutathione + 2 H2O | cytosol | - | Lelliottia_amnigena_S4_bc4__testmultiplegenomes.RAST.CDS.792 or Lelliottia_amnigena_S4_bc4__testmultiplegenomes.RAST.CDS.4174 | -
GTHRD: glutathione disulfide reductase | 2 Reduced glutathione + NADP+ <=> Oxidized glutathione + H+ + NADPH | cytosol | - | Lelliottia_amnigena_S4_bc4__testmultiplegenomes.RAST.CDS.2107 | -
GGTA: Gamma-glutamyltransferase | L-cysteinylglycine + L-glutamate => Reduced glutathione + H2O | cytosol | - | Lelliottia_amnigena_S4_bc4__testmultiplegenomes.RAST.CDS.2050 or Lelliottia_amnigena_S4_bc4__testmultiplegenomes.RAST.CDS.3228 or Lelliottia_amnigena_S4_bc4__testmultiplegenomes.RAST.CDS.2049 | -

Genes: Lelliottia_amnigena_S4_bc4__testmultiplegenomes.RAST.CDS.2049, Lelliottia_amnigena_S4_bc4__testmultiplegenomes.RAST.CDS.2050, Lelliottia_amnigena_S4_bc4__testmultiplegenomes.RAST.CDS.3228, Lelliottia_amnigena_S4_bc4__testmultiplegenomes.RAST.CDS.3177, Lelliottia_amnigena_S4_bc4__testmultiplegenomes.RAST.CDS.3901, Lelliottia_amnigena_S4_bc4__testmultiplegenomes.RAST.CDS.3739, Lelliottia_amnigena_S4_bc4__testmultiplegenomes.RAST.CDS.3853, Lelliottia_amnigena_S4_bc4__testmultiplegenomes.RAST.CDS.1826, Lelliottia_amnigena_S4_bc4__testmultiplegenomes.RAST.CDS.1073, Lelliottia_amnigena_S4_bc4__testmultiplegenomes.RAST.CDS.1110, Lelliottia_amnigena_S4_bc4__testmultiplegenomes.RAST.CDS.1317, Lelliottia_amnigena_S4_bc4__testmultiplegenomes.RAST.CDS.792, Lelliottia_amnigena_S4_bc4__testmultiplegenomes.RAST.CDS.4174, Lelliottia_amnigena_S4_bc4__testmultiplegenomes.RAST.CDS.2107, Lelliottia_amnigena_S4_bc4__testmultiplegenomes.RAST.CDS.1520